7-cyano-7-deazaguanine biosynthesis in Anaerobacillus alkalilacustris

Class: Purine metabolism. Proteins placed by automatic annotation (unreviewed entries).

Member: 6-carboxytetrahydropterin synthase (EC 4.1.2.50). Genes: BKP37_00210 (A0A1S2LWV8)
  7,8-dihydroneopterin 3'-triphosphate + H2O = 6-carboxy-5,6,7,8-tetrahydropterin + triphosphate + acetaldehyde + 2 H(+) [RHEA:27966]
Member: 7-carboxy-7-deazaguanine synthase (EC 4.3.99.3). Genes: queE (BKP37_00215, A0A1S2LXV6)
  6-carboxy-5,6,7,8-tetrahydropterin + H(+) = 7-carboxy-7-carbaguanine + NH4(+) [RHEA:27974]
Member: 7-cyano-7-deazaguanine synthase (EC 6.3.4.20). Genes: queC (BKP37_00205, A0A1S2LWU9)
  7-carboxy-7-carbaguanine + NH4(+) + 2 ATP = 7-cyano-7-carbaguanine + 2 AMP + 2 diphosphate + 2 H(+) [RHEA:27982]
